Glycine biosynthesis in Salinicoccus cyprini

Class: Amino-acid biosynthesis. Proteins placed by automatic annotation (unreviewed entries).

Sub-pathway: glycine from L-serine
Step 1 of 1: glycine hydroxymethyltransferase (EC 2.1.2.1). Genes: glyA (FO441_09365, A0A558ASS0)
  (6R)-5,10-methylene-5,6,7,8-tetrahydrofolate + glycine + H2O = (6S)-5,6,7,8-tetrahydrofolate + L-serine [RHEA:15481]
